# Protein modification > phosphorylation > CAMK protein kinase superfamily

Organism: Pisum sativum
Source: MapMan bin assignment (PLAZA 5.0)

Protein modification > phosphorylation > CAMK protein kinase superfamily > SNF1-related SnRK1 kinase complex (18):
Psat0s2281g0200, Psat4g002960, Psat0s2406g0160, Psat4g058440, Psat5g280640, Psat2g002480, Psat2g120160, Psat1g069760, Psat0s2745g0120, Psat1g153160, Psat1g002200, Psat4g106720, Psat0s3911g0120, Psat2g050160, Psat5g004120, Psat4g027920, Psat2g132640, Psat1g172880

Protein modification > phosphorylation > CAMK protein kinase superfamily > SNF1-related protein kinase (SnRK2) (13):
- Psat7g057000
- Psat2g164760
- Psat4g076360
- Psat4g088400
- Psat0s454g0040
- Psat7g040560
- Psat5g057480
- Psat2g175600
- Psat1g222200
- Psat7g062840
- Psat6g096040
- Psat7g123680
- Psat2g070440

Protein modification > phosphorylation > CAMK protein kinase superfamily > SNF1-related protein kinase (SnRK3) (2):
- Psat4g217440
- Psat4g038080

Protein modification > phosphorylation > CAMK protein kinase superfamily > protein kinase (CDPK) (24):
- Psat0s158g0040
- Psat2g000600
- Psat2g011440
- Psat2g020680
- Psat2g154520
- Psat2g184600
- Psat3g028080
- Psat3g079400
- Psat3g127600
- Psat4g005280
- Psat4g054120
- Psat5g056280
- Psat5g178920
- Psat6g001200
- Psat6g035120
- Psat6g049280
- Psat6g083760
- Psat6g086840
- Psat6g128000
- Psat6g128040
- Psat6g187600
- Psat7g029080
- Psat7g040680
- Psat7g214040

Protein modification > phosphorylation > CAMK protein kinase superfamily > protein kinase (CRK) (6):
- Psat3g001080
- Psat7g121760
- Psat3g079960
- Psat4g088000
- Psat2g165320
- Psat5g073600

Protein modification > phosphorylation > CAMK protein kinase superfamily > protein kinase (PEPRK) (2):
- Psat5g050040
- Psat6g201480

Protein modification > phosphorylation > CAMK protein kinase superfamily > PEP carboxylase kinase (PPCK) (1):
Psat6g143360

Protein modification > phosphorylation > CAMK protein kinase superfamily > protein kinase (GRIK) (2):
Psat5g277920, Psat7g224720

Identifier: 18.4.5
Parent bin: Protein modification > phosphorylation
Child terms with annotated genes: Protein modification > phosphorylation > CAMK protein kinase superfamily > SNF1-related SnRK1 kinase complex (18); Protein modification > phosphorylation > CAMK protein kinase superfamily > SNF1-related protein kinase (SnRK2) (13); Protein modification > phosphorylation > CAMK protein kinase superfamily > SNF1-related protein kinase (SnRK3) (2); Protein modification > phosphorylation > CAMK protein kinase superfamily > protein kinase (CDPK) (24); Protein modification > phosphorylation > CAMK protein kinase superfamily > protein kinase (CRK) (6); Protein modification > phosphorylation > CAMK protein kinase superfamily > protein kinase (PEPRK) (2); Protein modification > phosphorylation > CAMK protein kinase superfamily > PEP carboxylase kinase (PPCK) (1); Protein modification > phosphorylation > CAMK protein kinase superfamily > protein kinase (GRIK) (2)
